# Cell division > plastid division > contractile complex > FtsZ prokaryotic-tubulin filaments > component FtsZ2

Organism: Manihot esculenta
Source: MapMan bin assignment (MapMan store resource 540)

Genes assigned to this bin (2):
- LOC110621084 (cell division protein FtsZ homolog 2-2, chloroplastic)
- LOC110622123 (cell division protein FtsZ homolog 2-2, chloroplastic)

Identifier: 13.5.1.1.2
Parent bin: Cell division > plastid division > contractile complex > FtsZ prokaryotic-tubulin filaments
